Organism: Tarenaya hassleriana
Source: PlantRegMap
Method: promoter motif matches that lie in conserved elements or pass the FunTFBS conservation filter

Targets with a functional binding site (FunTFBS) (35):
LOC104798543 LOC104799501 LOC104800207 LOC104800645 LOC104800947 LOC104801623 LOC104801837 LOC104802699 LOC104803335 LOC104803650 LOC104804594 LOC104805326 LOC104805371 LOC104806570 LOC104807054 LOC104808722 LOC104808723 LOC104809230 LOC104809747 LOC104809952 LOC104809956 LOC104810593 LOC104812261 LOC104813455 LOC104813839
LOC104813840 LOC104814368 LOC104814550 LOC104815082 LOC104816292 LOC104816617 LOC104818492 LOC104819624 LOC104820403 LOC104825323

Targets with a motif in a conserved element (129):
LOC104799068, LOC104799116, LOC104799657, LOC104799667, LOC104799765, LOC104799779, LOC104800253, LOC104800356, LOC104800359, LOC104800434, LOC104800700, LOC104801238, LOC104801305, LOC104801622, LOC104801748, LOC104801876, LOC104801892, LOC104801925, LOC104802021, LOC104802312, LOC104802463, LOC104802718, LOC104802856, LOC104803244, LOC104803295,
LOC104803552, LOC104804207, LOC104804244, LOC104804581, LOC104804749, LOC104804979, LOC104805026, LOC104805468, LOC104805591, LOC104805975, LOC104806032, LOC104806095, LOC104806625, LOC104807057, LOC104807312, LOC104807382, LOC104807399, LOC104807431, LOC104807432, LOC104807675, LOC104808026, LOC104808343, LOC104808373, LOC104808530, LOC104808625,
LOC104808932, LOC104809342, LOC104809756, LOC104809797, LOC104809869, LOC104810206, LOC104810251, LOC104810339, LOC104810728, LOC104810894, LOC104811192, LOC104811320, LOC104811559, LOC104811707, LOC104812071, LOC104813970, LOC104814129, LOC104814711, LOC104814761, LOC104815198, LOC104815331, LOC104815430, LOC104815514, LOC104815987, LOC104816316,
LOC104816736, LOC104817108, LOC104817330, LOC104817649, LOC104817658, LOC104817669, LOC104817864, LOC104818042, LOC104818147, LOC104818250, LOC104818386, LOC104818388, LOC104819000, LOC104819021, LOC104819105, LOC104819430, LOC104819642, LOC104819681, LOC104819810, LOC104819878, LOC104820070, LOC104820162, LOC104820201, LOC104820535, LOC104820909,
LOC104820974, LOC104821191, LOC104821316, LOC104822452, LOC104822877, LOC104823447, LOC104823448, LOC104823729, LOC104823860, LOC104823881, LOC104823984, LOC104824148, LOC104824571, LOC104824700, LOC104825429, LOC104825742, LOC104825811, LOC104826295, LOC104826298, LOC104826305, LOC104826955, LOC104826959, LOC104827112, LOC104827180, LOC104827528,
LOC104827599, LOC104827618, TRNAD-GUC, TRNAI-AAU

Regulon: LOC104799748 targets
Product: transcription factor E2FA
